UDP-N-acetyl-alpha-D-glucosamine biosynthesis in Atractosteus spatula

Class: Nucleotide-sugar biosynthesis. Proteins placed by automatic annotation (unreviewed entries).

Sub-pathway: N-acetyl-alpha-D-glucosamine 1-phosphate from alpha-D-glucosamine 6-phosphate (route I)
Step 2 of 2: phosphoacetylglucosamine mutase (EC 5.4.2.3). Genes: Pgm3 (GTO95_0002051, A0A8J7TC27)
  N-acetyl-alpha-D-glucosamine 1-phosphate = N-acetyl-D-glucosamine 6-phosphate [RHEA:23804]

Sub-pathway: alpha-D-glucosamine 6-phosphate from D-fructose 6-phosphate
Step 1 of 1: glutamine--fructose-6-phosphate transaminase (isomerizing) (EC 2.6.1.16). Genes: Gfpt2 (GTO95_0001331, A0A8J7T9W9)
  D-fructose 6-phosphate + L-glutamine = D-glucosamine 6-phosphate + L-glutamate [RHEA:13237]
